MapMan bin: Protein biosynthesis > ribosome biogenesis > large ribosomal subunit (LSU) > LSU processome > pre-60S ribosomal subunit nuclear assembly > assembly factor (NOP4)
Species: Zea mays
Database: MapMan bin assignment (MapMan store resource 537)
Identifier: 17.1.2.2.1.2
Parent bin: Protein biosynthesis > ribosome biogenesis > large ribosomal subunit (LSU) > LSU processome > pre-60S ribosomal subunit nuclear assembly

Genes assigned to this bin (1):
- LOC103625805 (RNA-binding protein 28)
